Purine nucleoside salvage in Stenotrophomonas acidaminiphila

Class: Purine metabolism. Proteins placed by automatic annotation (unreviewed entries).

Member: S-methyl-5'-thioinosine phosphorylase (EC 2.4.2.44). Genes: mtaP (AOT14_13000, A0A0R0E365)
  S-methyl-5'-thioinosine + phosphate = 5-(methylsulfanyl)-alpha-D-ribose 1-phosphate + hypoxanthine [RHEA:30643]
